EMBL GEMs Curtobacterium pusillum AA3: Reactions with no subsystem
Organism: Curtobacterium pusillum AA3
22 reactions and 12 genes.

reaction | equation | compartment | EC | gene rule | PMID
Arsenate reductase (thioredoxin) | Arsenate + Reduced thioredoxin -> Arsenite + H2O + Oxidized thioredoxin | cytosol | 1.20.4.4 | WP_079238213.1 | -
3 hydroxyacyl CoA dehydratase  3 hydroxydodecanoyl CoA | (S)-3-Hydroxydodecanoyl-CoA <-> H2O + Trans Dodec 2 enoyl CoA | cytosol | - | WP_079237080.1 | -
NAD(P)H-flavin oxidoreductase | Reduced FMN + NADP+ -> FMN + H+ + NADPH | cytosol | 1.5.1.39 | WP_079237911.1 | -
Acetohydroxy acid isomeroreductase | (S)-2-Acetolactate + H+ + NADPH -> (R)-2,3-Dihydroxy-3-methylbutanoate + NADP+ | cytosol | 1.1.1.86 | WP_079236387.1 | -
3-ketoacyl-CoA thiolase | 3-Oxohexanoyl-CoA + CoA -> Acetyl-CoA + Butanoyl-CoA | cytosol | 2.3.1.9 | WP_079235883.1 | -
Hydroxymethylglutaryl CoA synthase (ir) | Acetoacetyl-CoA + Acetyl-CoA + H2O -> CoA + H+ + Hydroxymethylglutaryl CoA | cytosol | 2.3.3.10 | WP_079236956.1 | -
Hydroxymethylglutaryl CoA reductase (ir) | 2 H+ + 2 NADPH + Hydroxymethylglutaryl CoA -> CoA + 2 NADP+ + R Mevalonate | cytosol | 1.1.1.34 | WP_079236957.1 | -
3-ketoacyl-CoA thiolase | 3-Oxooctanoyl-CoA + CoA -> Acetyl-CoA + Hexanoyl-CoA (n-C6:0CoA) | cytosol | 2.3.1.9 | WP_079235883.1 | -
3-ketoacyl-CoA thiolase | 3-Oxodecanoyl-CoA + CoA -> Acetyl-CoA + Octanoyl-CoA (n-C8:0CoA) | cytosol | 2.3.1.9 | WP_079235883.1 | -
3-ketoacyl-CoA thiolase | 3-Oxododecanoyl-CoA + CoA -> Acetyl-CoA + Decanoyl-CoA (n-C10:0CoA) | cytosol | 2.3.1.9 | WP_079235883.1 | -
3-ketoacyl-CoA thiolase | 3-Oxotetradecanoyl-CoA + CoA -> Acetyl-CoA + Dodecanoyl-CoA (n-C12:0CoA) | cytosol | 2.3.1.9 | WP_079235883.1 | -
3-ketoacyl-CoA thiolase | 3-Oxohexadecanoyl-CoA + CoA -> Acetyl-CoA + Tetradecanoyl-CoA (n-C14:0CoA) | cytosol | 2.3.1.9 | WP_079235883.1 | -
KDOCT | CTP + 3-Deoxy-D-manno-2-octulosonate -> CMP-3-deoxy-D-manno-octulosonate + Diphosphate | cytosol | 2.7.7.38 | - | -
OP4ENH3 | H2O + 2-Oxopent-4-enoate -> 4-Hydroxy-2-oxopentanoate | cytosol | 4.2.1.80 | - | -
HOPNTAL3 | 4-Hydroxy-2-oxopentanoate -> Acetaldehyde + Pyruvate | cytosol | 4.1.3.39 | - | -
Alcohol dehydrogenase (ethanol, NADP) | Acetaldehyde + H+ + NADPH -> Ethanol + NADP+ | cytosol | 1.1.1.71 | WP_079238757.1 | -
Phosphoglycerate kinase | 3-Phospho-D-glyceroyl phosphate + ADP <-> 3-Phospho-D-glycerate + ATP | cytosol | - | WP_079236117.1 | -
Phosphoglycerate mutase | 3-Phospho-D-glycerate <-> D-Glycerate 2-phosphate | cytosol | 5.4.2.12 | WP_079236090.1 | -
PPGKr | D-Glucose 6-phosphate + H2O -> D-Glucose + Phosphate | cytosol | 3.1.3.9 | WP_079235854.1 | -
Phosphonate hydrogenase (periplasm) | H2O + Phosphonate -> H2 + Phosphate | periplasm | - | WP_079236004.1 | -
SCYSSL | 2 Reduced glutathione + S-Sulfo-L-cysteine <-> L-Cysteine + Oxidized glutathione + H+ + Sulfite | cytosol | - | - | -
Biomass reaction | 0.000215957 10-Formyltetrahydrofolate + 0.497466 L-Alanine + 0.000215957 S-Adenosyl-L-methionine + 0.286451 L-Arginine + 0.233442 L-Asparagine + 0.233442 L-Aspartate + 52.4155 ATP + 0.00504062 Calcium + 0.00504062 Chloride + 0.000557809 CoA + 9.68419e-05 Co2+ + 0.129292 CTP + 0.000686609 Cu2+ + 0.0886878 L-Cysteine + 0.0253397 DATP + 0.0261638 DCTP + 0.0261638 DGTP + 0.0253397 DTTP + 0.000215957 FAD + 0.00650293 Fe2+ + 0.00756142 Fe3+ + 0.254849 L-Glutamine + 0.254849 L-Glutamate + 0.59329 Glycine + 0.208303 GTP + 47.0666 H2O + 0.0917461 L-Histidine + 0.281354 L-Isoleucine + 0.189029 Potassium + 0.436303 L-Leucine + 0.332324 L-Lysine + 0.148832 L-Methionine + 0.00840103 Magnesium + 0.000215957 5,10-Methylenetetrahydrofolate + 0.000669178 Mn2+ + 9.68419e-05 Menaquinol 8 + 0.00177318 NAD+ + 0.000432883 NADP+ + 0.179414 L-Phenylalanine + 0.214074 L-Proline + 0.000215957 Pyridoxal 5'-phosphate + 0.000215957 Riboflavin + 0.208977 L-Serine + 0.004201 Sulfate + 0.000215957 5,6,7,8-Tetrahydrofolate + 0.000215957 Thiamine diphosphate + 0.245675 L-Threonine + 0.0550478 L-Tryptophan + 0.133541 L-Tyrosine + 0.0968419 Undecaprenyl-diphospho-N-acetylmuramoyl-(N-acetylglucosamine)-L-ala-D-glu-meso-2,6-diaminopimeloyl-D-ala-D-ala + 0.139553 UTP + 0.409798 L-Valine + 0.000330231 Zinc -> 52.2462 ADP + 52.2462 H+ + 52.242 Phosphate + 0.749462 Diphosphate | cytosol | - | - | -

Genes: WP_079238757.1, WP_079238213.1, WP_079237080.1, WP_079237911.1, WP_079236957.1, WP_079236956.1, WP_079236387.1, WP_079235883.1, WP_079236117.1, WP_079236090.1, WP_079235854.1, WP_079236004.1